Protein lipoylation via exogenous pathway in Syphacia muris

Class: Protein modification. Proteins placed by automatic annotation (unreviewed entries).

Other members. Genes: A0A0N5ADH5
